L-phenylalanine degradation in Mangrovicoccus algicola

Class: Amino-acid degradation. Proteins placed by automatic annotation (unreviewed entries).

Other members. Genes: fahA (ICN82_08030, A0A8J7CHG3)
